MapMan bin: Cytoskeleton organisation > microtubular network > Kinesin microtubule-based motor protein activities > motor protein (Kinesin-U)
Species: Cardamine hirsuta
Database: MapMan bin assignment (PLAZA 5.0)
Identifier: 20.1.3.13
Parent bin: Cytoskeleton organisation > microtubular network > Kinesin microtubule-based motor protein activities

Genes assigned to this bin (3):
- CARHR000400
- CARHR012720
- CARHR164850
